Organism: Natranaerovirga pectinivora. Proteins placed by automatic annotation (unreviewed entries).

Sub-pathway: 2-dehydro-3-deoxy-D-gluconate from pectin
Step 1 of 5: pectinesterase (EC 3.1.1.11). Genes: EDC18_10431 (A0A4R3MKC9)
  [(1->4)-alpha-D-galacturonosyl methyl ester](n) + n H2O = [(1->4)-alpha-D-galacturonosyl](n) + n methanol + n H(+) [RHEA:22380]
Step 4 of 5: 5-dehydro-4-deoxy-D-glucuronate isomerase (EC 5.3.1.17). Genes: kduI (EDC18_10867, A0A4R3MLT4)
  5-dehydro-4-deoxy-D-glucuronate = 3-deoxy-D-glycero-2,5-hexodiulosonate [RHEA:23896]

Pathway: pectin degradation (glycan metabolism) in Natranaerovirga pectinivora.
